A KEGG organism pathway
Organism: Kaistella haifensis (Prokaryotes > Bacteria > Bacteroidota > Kaistella)
Projected from a reference pathway through KEGG orthologs, so not all of it need apply to this organism.

Reaction sequence 1 (genes listed for only part of it):
(1) Acetyl-CoA <=> Acetoacetyl-CoA. 2 Acetyl-CoA <=> CoA + Acetoacetyl-CoA (R00238, EC 2.3.1.9). Catalysed by acetyl-CoA C-acetyltransferase: EG338_08510, EG338_10695.
(2) Acetoacetyl-CoA + Acetyl-CoA => (S)-3-Hydroxy-3-methylglutaryl-CoA. (S)-3-Hydroxy-3-methylglutaryl-CoA + CoA <=> Acetyl-CoA + H2O + Acetoacetyl-CoA (R01978, EC 2.3.3.10). Catalysed by hydroxymethylglutaryl-CoA synthase: EG338_00005.
(3) (S)-3-Hydroxy-3-methylglutaryl-CoA => Acetoacetate + Acetyl-CoA. (S)-3-Hydroxy-3-methylglutaryl-CoA <=> Acetyl-CoA + Acetoacetate (R01360, EC 4.1.3.4). Catalysed by hydroxymethylglutaryl-CoA lyase: EG338_04510.
(4) Acetoacetate <=> (R)-3-Hydroxybutanoate. Reaction R01361. No gene is listed for this step.
(5) From the product of step 3: Acetoacetate => Acetone. Reaction R01366. No gene is listed for this step.

Further reactions:
  Succinate semialdehyde => Succinate. Succinate semialdehyde + NAD+ + H2O <=> Succinate + NADH + H+ (R00713, EC 1.2.1.16). Catalysed by succinate-semialdehyde dehydrogenase / glutarate-semialdehyde dehydrogenase: EG338_00245.
  Succinate semialdehyde => Succinate. Succinate semialdehyde + NADP+ + H2O <=> Succinate + NADPH + H+ (R00714, EC 1.2.1.16, 1.2.1.79). Catalysed by succinate-semialdehyde dehydrogenase / glutarate-semialdehyde dehydrogenase: EG338_00245.
  Acetoacetate <=> Acetoacetyl-CoA. Succinyl-CoA + Acetoacetate <=> Succinate + Acetoacetyl-CoA (R00410, EC 2.8.3.5). Catalysed by 3-oxoacid CoA-transferase subunit A: EG338_09195; 3-oxoacid CoA-transferase subunit B: EG338_09200.
  Succinate <=> Fumarate. Quinone + Succinate <=> Hydroquinone + Fumarate (R02164, EC 1.3.5.1). Catalysed by succinate dehydrogenase flavoprotein subunit: EG338_01525; succinate dehydrogenase iron-sulfur subunit: EG338_01520, EG338_07320; succinate dehydrogenase cytochrome b subunit: EG338_01530, EG338_07330.
  Pyruvate => (S)-2-Acetolactate. (S)-2-Acetolactate + CO2 <=> 2 Pyruvate (R00226, EC 2.2.1.6). Catalysed by acetolactate synthase I/II/III large subunit: ilvB (EG338_11980); acetolactate synthase I/III small subunit: ilvN (EG338_11975).
  Crotonoyl-CoA <=> (S)-3-Hydroxybutanoyl-CoA. (S)-3-Hydroxybutanoyl-CoA <=> Crotonoyl-CoA + H2O (R03026, EC 4.2.1.150). Catalysed by short-chain-enoyl-CoA hydratase: EG338_05055.
  (S)-3-Hydroxybutanoyl-CoA <=> Acetoacetyl-CoA. (S)-3-Hydroxybutanoyl-CoA + NAD+ <=> Acetoacetyl-CoA + NADH + H+ (R01975, EC 1.1.1.35). Catalysed by 3-hydroxyacyl-CoA dehydrogenase: EG338_00360; 3-hydroxyacyl-CoA dehydrogenase: EG338_10595.
  (S)-3-Hydroxybutanoyl-CoA <=> Acetoacetyl-CoA. (S)-3-Hydroxybutanoyl-CoA + NADP+ <=> Acetoacetyl-CoA + NADPH + H+ (R01976, EC 1.1.1.157). Catalysed by 3-hydroxybutyryl-CoA dehydrogenase: EG338_00360, EG338_01365, EG338_10305, EG338_10485.

Compounds on the reference map, across all species:
Pyruvate; Acetyl-CoA; L-Glutamate; 2-Oxoglutarate; Succinate; Succinyl-CoA; Fumarate; Methanol; Butanoyl-CoA; Acetoacetate; Acetone; Succinate semialdehyde; Butanoic acid; Acetoacetyl-CoA; 4-Aminobutanoate; (S)-3-Hydroxy-3-methylglutaryl-CoA; (R)-Malate; Diacetyl; (R)-Acetoin; Crotonoyl-CoA; 4-Hydroxybutanoic acid; (R)-3-Hydroxybutanoate; (S)-3-Hydroxybutanoyl-CoA; Maleic acid; Butanal; (S)-Acetoin; Propan-2-ol; Vinylacetyl-CoA; Glutaconyl-1-CoA; Butanoylphosphate; 2-Hydroxyglutarate; (R,R)-Butane-2,3-diol; (S,S)-Butane-2,3-diol; 2-Hydroxyglutaryl-CoA; (R)-3-Hydroxybutanoyl-CoA; (R)-3-((R)-3-Hydroxybutanoyloxy)butanoate; (S)-2-Acetolactate; 1-Butanol; Poly-beta-hydroxybutyrate; 3-Butynoate; 3-Butyn-1-al; 3-Butyn-1-ol; 4-Hydroxybutyryl-CoA; Methyl acetate; meso-2,3-Butanediol; Propane; Butane

This pathway is Butanoate metabolism - Kaistella haifensis.
KEGG pathway khi00650
Class: Metabolism > Carbohydrate metabolism

Related pathways:
  Glycolysis / Gluconeogenesis; Citrate cycle (TCA cycle); Alanine, aspartate and glutamate metabolism; Arginine and proline metabolism; Pyruvate metabolism; Vitamin B6 metabolism
